Organism: Phocaeicola vulgatus ATCC 8482. Proteins placed by automatic annotation (unreviewed entries).

Sub-pathway: N-formimidoyl-L-glutamate from L-histidine
Step 1 of 3: histidine ammonia-lyase (EC 4.3.1.3). Genes: BVU_0338 (A6KX94)
  L-histidine = trans-urocanate + NH4(+) [RHEA:21232]
Step 2 of 3: urocanate hydratase (EC 4.2.1.49). Genes: BVU_0333 (A6KX89)
  4-imidazolone-5-propanoate = trans-urocanate + H2O [RHEA:13101]

Not placed at a step:
Other members. Genes: BVU_0334 (A6KX90)

Pathway: L-histidine degradation into L-glutamate (amino-acid degradation) in Phocaeicola vulgatus ATCC 8482.
